Arginine biosynthesis - Staphylococcus xylosus SMQ-121
KEGG pathway sxl00220
Organism: Staphylococcus xylosus SMQ-121 (Prokaryotes > Bacteria > Bacilli > Staphylococcus)
Projected from a reference pathway through KEGG orthologs, so not all of it need apply to this organism.
Class: Metabolism > Amino acid metabolism

Arginine biosynthesis, ornithine => arginine (module M00844, complete in this genome)
(1) Carbamoyl phosphate + L-Ornithine => L-Citrulline. Carbamoyl phosphate + L-Ornithine <=> Orthophosphate + L-Citrulline (R01398, EC 2.1.3.3). Catalysed by ornithine carbamoyltransferase: SXYLSMQ121_0252.
(2) L-Citrulline + L-Aspartate => N-(L-Arginino)succinate. ATP + L-Citrulline + L-Aspartate <=> AMP + Diphosphate + N-(L-Arginino)succinate (R01954, EC 6.3.4.5). Catalysed by argininosuccinate synthase: SXYLSMQ121_1813.
(3) N-(L-Arginino)succinate => L-Arginine + Fumarate. N-(L-Arginino)succinate <=> Fumarate + L-Arginine (R01086, EC 4.3.2.1). Catalysed by argininosuccinate lyase: SXYLSMQ121_1814.

Ornithine-ammonia cycle (module M00978, partly present)
(1) Ammonia => L-Glutamine. ATP + L-Glutamate + Ammonia <=> ADP + Orthophosphate + L-Glutamine (R00253, EC 6.3.1.2). Catalysed by glutamine synthetase: SXYLSMQ121_0115, SXYLSMQ121_1492.
(2) L-Glutamine => Carbamoyl phosphate. 2 ATP + L-Glutamine + HCO3- + H2O <=> 2 ADP + Orthophosphate + L-Glutamate + Carbamoyl phosphate (R00575, EC 6.3.5.5). Catalysed by carbamoyl-phosphate synthase large subunit: SXYLSMQ121_1610; carbamoyl-phosphate synthase small subunit: SXYLSMQ121_1611.
(3) Carbamoyl phosphate => L-Citrulline. Reaction R01398 (SXYLSMQ121_0252), as in step 1 of module M00844.
(4) L-Citrulline => N-(L-Arginino)succinate. Reaction R01954 (SXYLSMQ121_1813), as in step 2 of module M00844.
(5) N-(L-Arginino)succinate => L-Arginine. Reaction R01086 (SXYLSMQ121_1814), as in step 3 of module M00844.
(6) L-Arginine => CO2 + Ammonia. Reaction R13308. No gene is listed for this step.

Ornithine biosynthesis, glutamate => ornithine (module M00028, partly present)
(1) L-Glutamate => N-Acetyl-L-glutamate. Acetyl-CoA + L-Glutamate <=> CoA + N-Acetyl-L-glutamate (R00259, EC 2.3.1.1). Catalysed by glutamate N-acetyltransferase / amino-acid N-acetyltransferase: SXYLSMQ121_0240.
(2) N-Acetyl-L-glutamate => N-Acetyl-L-glutamate 5-phosphate. ATP + N-Acetyl-L-glutamate <=> ADP + N-Acetyl-L-glutamate 5-phosphate (R02649, EC 2.7.2.8). Catalysed by acetylglutamate kinase: SXYLSMQ121_0241.
(3) N-Acetyl-L-glutamate 5-phosphate => N-Acetyl-L-glutamate 5-semialdehyde. N-Acetyl-L-glutamate 5-semialdehyde + Orthophosphate + NADP+ <=> N-Acetyl-L-glutamate 5-phosphate + NADPH + H+ (R03443, EC 1.2.1.38). Catalysed by N-acetyl-gamma-glutamyl-phosphate reductase: SXYLSMQ121_0239.
(4) N-Acetyl-L-glutamate 5-semialdehyde => N-Acetylornithine. Reaction R02283. No gene is listed for this step.
(5) N-Acetylornithine <=> L-Ornithine. N-Acetylornithine + L-Glutamate <=> L-Ornithine + N-Acetyl-L-glutamate (R02282, EC 2.3.1.35). Catalysed by glutamate N-acetyltransferase / amino-acid N-acetyltransferase: SXYLSMQ121_0240.

Further reactions
L-Arginine => L-Ornithine + Urea. L-Arginine + H2O <=> L-Ornithine + Urea (R00551, EC 3.5.3.1). Catalysed by arginase: SXYLSMQ121_0753.
L-Glutamate <=> Ammonia. L-Glutamate + NAD+ + H2O <=> 2-Oxoglutarate + Ammonia + NADH + H+ (R00243, EC 1.4.1.2). Catalysed by glutamate dehydrogenase: SXYLSMQ121_1816, SXYLSMQ121_2173.
Ammonia <=> Carbamoyl phosphate. ATP + Ammonia + HCO3- <=> ADP + Carbamoyl phosphate + H2O (R00150, EC 2.7.2.2). Catalysed by carbamate kinase: SXYLSMQ121_2321.
L-Arginine <=> L-Citrulline. 2 L-Arginine + 3 Reduced flavodoxin + 4 Oxygen <=> 2 L-Citrulline + 2 Nitric oxide + 3 Oxidized flavodoxin + 4 H2O (R11711, EC 1.14.14.47). Catalysed by nitric-oxide synthase, bacterial: SXYLSMQ121_0914.
L-Glutamine => Ammonia. L-Glutamine + H2O <=> L-Glutamate + Ammonia (R00256, EC 3.5.1.2, 6.3.5.5). Catalysed by carbamoyl-phosphate synthase large subunit: SXYLSMQ121_1610; carbamoyl-phosphate synthase small subunit: SXYLSMQ121_1611; phosphoribosylformylglycinamidine synthase subunit PurQ / glutaminase: SXYLSMQ121_1724.
Urea => Ammonia + HCO3-. Urea + 2 H2O <=> HCO3- + 2 Ammonia (R13420, EC 3.5.1.5). Catalysed by urease subunit alpha: SXYLSMQ121_0290; urease subunit beta: SXYLSMQ121_0291; urease subunit gamma: SXYLSMQ121_0292.

Modules complete in this genome
Arginine biosynthesis, ornithine => arginine (M00844)
